A KEGG organism pathway
Organism: Polyodon spathula (Mississippi paddlefish) (Eukaryotes > Animals > Fishes > other Actinopterygii)
Genes are placed on KEGG's reference pathway by orthology. The organism may not use every step.

## Reaction sequence 1
Step 1: D-Fructose 6-phosphate => D-Glucosamine 6-phosphate. L-Glutamine + D-Fructose 6-phosphate <=> L-Glutamate + D-Glucosamine 6-phosphate (R00768, EC 2.6.1.16). Catalysed by glutamine---fructose-6-phosphate transaminase (isomerizing): 121297536, 121302410, 121303152, 121324250.
Step 2: D-Glucosamine 6-phosphate => N-Acetyl-D-glucosamine 6-phosphate. Acetyl-CoA + D-Glucosamine 6-phosphate <=> CoA + N-Acetyl-D-glucosamine 6-phosphate (R02058, EC 2.3.1.4). Catalysed by glucosamine-phosphate N-acetyltransferase: 121330259, 121324370.
Step 3: N-Acetyl-D-glucosamine 6-phosphate <=> N-Acetyl-alpha-D-glucosamine 1-phosphate (R08193, EC 5.4.2.3). Catalysed by phosphoacetylglucosamine mutase: pgm3 (121316254).
Step 4: N-Acetyl-alpha-D-glucosamine 1-phosphate => UDP-N-acetyl-alpha-D-glucosamine. UTP + N-Acetyl-alpha-D-glucosamine 1-phosphate <=> Diphosphate + UDP-N-acetyl-alpha-D-glucosamine (R00416, EC 2.7.7.23). Catalysed by UDP-N-acetylglucosamine/UDP-N-acetylgalactosamine diphosphorylase: 121327239, uap1l1 (121309679), 121331240.

## Reaction sequence 2
Step 1: alpha-D-Glucose => alpha-D-Glucose 6-phosphate. ATP + alpha-D-Glucose <=> ADP + alpha-D-Glucose 6-phosphate (R01786, EC 2.7.1.1, 2.7.1.2). Catalysed by hexokinase: 121296923, 121297019, 121326118, hkdc1 (121326119), 121321907, 121321908, 121302348, 121303094; glucokinase: 121302068, 121303104.
Step 2: alpha-D-Glucose 6-phosphate <=> D-Glucose 1-phosphate. D-Glucose 1-phosphate <=> alpha-D-Glucose 6-phosphate (R00959, EC 5.4.2.2). Catalysed by phosphoglucomutase: 121326356, 121331178; phosphoglucomutase / phosphopentomutase: 121320369, pgm2 (121323861).
Step 3: D-Glucose 1-phosphate <=> UDP-glucose. UTP + D-Glucose 1-phosphate <=> Diphosphate + UDP-glucose (R00289, EC 2.7.7.9). Catalysed by UTP--glucose-1-phosphate uridylyltransferase: 121316131, 121317255, 121310024.

## Reaction sequence 3
Step 1: D-Mannose => D-Mannose 6-phosphate. ATP + D-Mannose <=> ADP + D-Mannose 6-phosphate (R01326, EC 2.7.1.1). Catalysed by hexokinase: 121296923, 121297019, 121326118, hkdc1, 121321907, 121321908, 121302348, 121303094.
Step 2: D-Mannose 6-phosphate <=> D-Mannose 1-phosphate (R01818, EC 5.4.2.8). Catalysed by phosphomannomutase: 121301221, pmm2 (121301639), 121306054, 121306225.
Step 3: D-Mannose 1-phosphate <=> GDP-mannose. GTP + D-Mannose 1-phosphate <=> Diphosphate + GDP-mannose (R00885, EC 2.7.7.13). Catalysed by mannose-1-phosphate guanylyltransferase: 121298057, 121328227, 121322309.

## Reaction sequence 4
Step 1: alpha-D-Galactose => alpha-D-Galactose 1-phosphate. ATP + alpha-D-Galactose <=> ADP + alpha-D-Galactose 1-phosphate (R01092, EC 2.7.1.6). Catalysed by galactokinase: galk1 (121295814).
Step 2: alpha-D-Galactose 1-phosphate <=> UDP-alpha-D-galactose. UDP-glucose + alpha-D-Galactose 1-phosphate <=> D-Glucose 1-phosphate + UDP-alpha-D-galactose (R00955, EC 2.7.7.12). Catalysed by UDPglucose--hexose-1-phosphate uridylyltransferase: 121303896.

## Reaction sequence 5
Step 1: L-Fucose => L-Fucose 1-phosphate. ATP + L-Fucose <=> ADP + L-Fucose 1-phosphate (R03161, EC 2.7.1.52). Catalysed by fucokinase: 121296736.
Step 2: L-Fucose 1-phosphate <=> GDP-L-fucose. GTP + L-Fucose 1-phosphate <=> Diphosphate + GDP-L-fucose (R01951, EC 2.7.7.30). Catalysed by fucose-1-phosphate guanylyltransferase: fpgt (121331072).

## Reaction sequence 6 (genes listed for only part of it)
Step 1: UDP-glucose => UDP-glucuronate. UDP-glucose + H2O + 2 NAD+ <=> UDP-glucuronate + 2 NADH + 2 H+ (R00286, EC 1.1.1.22). Catalysed by UDPglucose 6-dehydrogenase: 121297315, 121329294, 121324927.
Step 2: UDP-glucuronate => UDP-D-xylose. UDP-glucuronate <=> UDP-D-xylose + CO2 (R01384, EC 4.1.1.35). Catalysed by UDP-glucuronate decarboxylase: 121320709, 121327972.
Step 3: UDP-D-xylose <=> UDP-L-arabinose. Reaction R01473. No gene is listed for this step.

## Further reactions
  N-Acetyl-alpha-D-galactosamine 1-phosphate <=> UDP-N-acetyl-D-galactosamine. UTP + N-Acetyl-alpha-D-galactosamine 1-phosphate <=> Diphosphate + UDP-N-acetyl-D-galactosamine (R10183, EC 2.7.7.83). Catalysed by UDP-N-acetylglucosamine/UDP-N-acetylgalactosamine diphosphorylase: 121327239, uap1l1, 121331240.
  N-Acetyl-D-glucosamine => N-Acetyl-D-glucosamine 6-phosphate. ATP + N-Acetyl-D-glucosamine <=> ADP + N-Acetyl-D-glucosamine 6-phosphate (R01201, EC 2.7.1.59). Catalysed by N-acetylglucosamine kinase: nagk (121294519).
  D-Fructose 6-phosphate <=> D-Mannose 6-phosphate. D-Mannose 6-phosphate <=> D-Fructose 6-phosphate (R00772, EC 5.3.1.8). Catalysed by mannose-6-phosphate isomerase: 121294382.
  UDP-glucose <=> UDP-alpha-D-galactose (R00291, EC 5.1.3.2). Catalysed by UDP-glucose 4-epimerase: gale (121303382).
  D-Glucuronate => D-Glucuronate 1-phosphate. ATP + D-Glucuronate <=> ADP + D-Glucuronate 1-phosphate (R01476, EC 2.7.1.43). Catalysed by glucuronokinase: 121309400.
  D-Glucosamine 6-phosphate => D-Fructose 6-phosphate. D-Glucosamine 6-phosphate + H2O <=> D-Fructose 6-phosphate + Ammonia (R00765, EC 3.5.99.6). Catalysed by glucosamine-6-phosphate deaminase: 121296812, 121323850, gnpda2 (121324181).
  UDP-N-acetyl-alpha-D-glucosamine => Chitin. UDP-N-acetyl-alpha-D-glucosamine + Chitin <=> UDP + Chitin (R02335, EC 2.4.1.16). Catalysed by chitin synthase: 121316387, 121316646.
  Chitin => N-Acetyl-D-glucosamine. Chitin + H2O <=> N-Acetyl-D-glucosamine + Chitin (R01206, EC 3.2.1.14). Catalysed by chitinase: 121299962, 121300142, 121300204, 121300298, 121304633, 121304656, 121304794.
  N-Acetyl-D-glucosamine <=> N-Acetyl-D-mannosamine (R01207, EC 5.1.3.8). Catalysed by N-acylglucosamine 2-epimerase: 121329373.
  N-Acetyl-D-mannosamine => N-Acetyl-D-mannosamine 6-phosphate. ATP + N-Acetyl-D-mannosamine <=> ADP + N-Acetyl-D-mannosamine 6-phosphate (R02705, EC 2.7.1.60). Catalysed by bifunctional UDP-N-acetylglucosamine 2-epimerase / N-acetylmannosamine kinase: gne (121319312).
  N-Acetyl-D-glucosamine 6-phosphate => D-Glucosamine 6-phosphate. N-Acetyl-D-glucosamine 6-phosphate + H2O <=> D-Glucosamine 6-phosphate + Acetate (R02059, EC 3.5.1.25). Catalysed by N-acetylglucosamine-6-phosphate deacetylase: 121301019.
  D-Glucosamine => D-Glucosamine 6-phosphate. ATP + D-Glucosamine <=> ADP + D-Glucosamine 6-phosphate (R01961, EC 2.7.1.1). Catalysed by hexokinase: 121296923, 121297019, 121326118, hkdc1, 121321907, 121321908, 121302348, 121303094.
  Chitin => Chitobiose. Chitin + H2O <=> Chitobiose + Chitin (R02334, EC 3.2.1.14). Catalysed by chitinase: 121299962, 121300142, 121300204, 121300298, 121304633, 121304656, 121304794.
  Chitobiose => N-Acetyl-D-glucosamine. Chitobiose + H2O <=> 2 N-Acetyl-D-glucosamine (R00022, EC 3.2.1.52). Catalysed by hexosaminidase: 121294883, 121299181, hexb (121305399).
  alpha-D-Glucose 6-phosphate <=> beta-D-Fructose 6-phosphate (R02740, EC 5.3.1.9). Catalysed by glucose-6-phosphate isomerase: 121296276, 121325770.
  alpha-D-Glucose 6-phosphate <=> D-Fructose 6-phosphate (R13199, EC 5.3.1.9). Catalysed by glucose-6-phosphate isomerase: 121296276, 121325770.
  GDP-L-fucose <=> GDP-4-dehydro-6-deoxy-D-mannose. GDP-L-fucose + NADP+ <=> GDP-4-dehydro-6-deoxy-D-mannose + NADPH + H+ (R05692, EC 1.1.1.271). Catalysed by GDP-L-fucose synthase: 121312795, 121314272.
  D-Fructose => D-Fructose 6-phosphate. ATP + D-Fructose <=> ADP + D-Fructose 6-phosphate (R00760, EC 2.7.1.1). Catalysed by hexokinase: 121296923, 121297019, 121326118, hkdc1, 121321907, 121321908, 121302348, 121303094.
  N-Acetyl-D-galactosamine => N-Acetyl-alpha-D-galactosamine 1-phosphate. N-Acetyl-D-galactosamine + ATP <=> N-Acetyl-alpha-D-galactosamine 1-phosphate + ADP (R08967, EC 2.7.1.157). Catalysed by N-acetylgalactosamine kinase: 121294622.

## Other genes on the map
  nansa (121319344): N-acetylneuraminic acid synthase a [K05304; EC 2.5.1.56, 2.5.1.57, 2.5.1.132]
  121315254: N-acylneuraminate-9-phosphatase [K01097; EC 3.1.3.29]
  121327333: N-acetylneuraminate lyase-like [K01639; EC 4.1.3.3]
  121330747: N-acetylneuraminate lyase-like [K01639; EC 4.1.3.3]
  121320279: N-acylneuraminate cytidylyltransferase-like [K21749; EC 2.7.7.43, 2.7.7.92]
  121318009: N-acylneuraminate cytidylyltransferase-like [K21749; EC 2.7.7.43, 2.7.7.92]
  cmah (121320871): cytidine monophosphate-N-acetylneuraminic acid hydroxylase [K08080; EC 1.14.18.2]
  121294875: NADH-cytochrome b5 reductase 2 [K00326; EC 1.6.2.2]
  121299491: NADH-cytochrome b5 reductase 3-like [K00326; EC 1.6.2.2]
  121299997: NADH-cytochrome b5 reductase 3 [K00326; EC 1.6.2.2]
  121316283: cytochrome b5 reductase 4 isoform X1 [K00326; EC 1.6.2.2]
  121318407: NADH-cytochrome b5 reductase 3-like [K00326; EC 1.6.2.2]
  121329746: NADH-cytochrome b5 reductase 2-like [K00326; EC 1.6.2.2]
  121330654: NADH-cytochrome b5 reductase-like isoform X1 [K00326; EC 1.6.2.2]
  121319690: NADH-cytochrome b5 reductase 3-like isoform X1 [K00326; EC 1.6.2.2]
  gmds (121313107): GDP-mannose 4,6 dehydratase isoform X1 [K01711; EC 4.2.1.47]

## Compounds on the reference map, across all species
UDP-glucose; D-Glucose; UDP-N-acetyl-alpha-D-glucosamine; UDP-alpha-D-galactose; D-Fructose 6-phosphate; D-Fructose; GDP-mannose; D-Glucose 1-phosphate; CMP-N-acetylneuraminate; N-Acetyl-D-glucosamine; D-Mannose; UDP-glucuronate; D-Xylose; UDP-D-xylose; D-Glucuronate; UDP-N-acetyl-D-galactosamine; D-Arabinose; L-Arabinose; alpha-D-Glucose; N-Acetylneuraminate; D-Mannose 6-phosphate; GDP-L-fucose; D-Glucosamine; D-Galacturonate; D-Glucosamine 6-phosphate; N-Acetyl-D-glucosamine 6-phosphate; GDP-glucose; alpha-D-Galactose 1-phosphate; Chitin; ADP-glucose; CDP-glucose; UDP-D-galacturonate; D-Mannose 1-phosphate; N-Acetyl-D-mannosamine; alpha-D-Glucose 6-phosphate; Pectin; Chitosan; UDP-L-arabinose; GDP-D-mannuronate; alpha-D-Galactose; Ferricytochrome b5; Ferrocytochrome b5; L-Fucose; UDP-N-acetylmuramate; N-Acetyl-D-galactosamine; UDP-N-acetyl-D-mannosamine; CDP-4-dehydro-6-deoxy-D-glucose; GDP-4-dehydro-6-deoxy-D-mannose; UDP-apiose; Chitobiose; CDP-abequose; UDP-L-rhamnose; GDP-L-galactose; 1,4-beta-D-Xylan; Arabinan; N-Acetylmuramate; GDP-6-deoxy-D-talose; L-Fucose 1-phosphate; GDP-6-deoxy-D-mannose; N-Glycoloyl-neuraminate; CDP-3,6-dideoxy-D-glucose; CDP-3,6-dideoxy-D-mannose; CMP-N-glycoloylneuraminate; UDP-alpha-D-galactofuranose; beta-L-Arabinose 1-phosphate; 1-Phospho-alpha-D-galacturonate; UDP-4-dehydro-6-deoxy-D-glucose; N-Acetyl-D-mannosamine 6-phosphate; CDP-4-dehydro-3,6-dideoxy-D-glucose; N-Acetyl-alpha-D-glucosamine 1-phosphate; UDP-N-acetyl-2-amino-2-deoxy-D-glucuronate; UDP-2-acetamido-4-dehydro-2,6-dideoxyglucose; UDP-2-acetamido-4-amino-2,4,6-trideoxy-alpha-D-glucose; UDP-N-acetyl-3-(1-carboxyvinyl)-D-glucosamine; D-Glucuronate 1-phosphate; D-Glucosaminide; alpha-D-Glucosamine 1-phosphate; UDP-N-acetyl-D-mannosaminouronate; N-Acetylneuraminate 9-phosphate; D-Galactosamine 6-phosphate; UDP-6-sulfoquinovose; UDP-N-acetyl-D-galactosaminuronic acid; GDP-L-gulose; UDP-L-Ara4N; UDP-L-Ara4FN; UDP-L-Ara4O; Undecaprenyl phosphate alpha-L-Ara4FN; Undecaprenyl phosphate alpha-L-Ara4N; alpha-D-Arabinopyranose 1-phosphate; N-Acetylmuramic acid 6-phosphate; GDP-D-arabinopyranose; CDP-4-dehydro-3,6-dideoxy-D-glucose epimer; CDP-ascarylose; UDP-4-keto-rhamnose; N-Acetyl-alpha-D-galactosamine 1-phosphate; UDP-L-arabinofuranose; UDP-2,3-diacetamido-2,3-dideoxy-alpha-D-glucuronate; UDP-2,3-diacetamido-2,3-dideoxy-alpha-D-mannuronate; 1,6-Anhydro-N-acetyl-beta-muramate; UDP-2-acetamido-2,6-dideoxy-beta-L-arabino-hexos-4-ulose; UDP-4-amino-4,6-dideoxy-N-acetyl-beta-L-altrosamine; UDP-2,4-bis(acetamido)-2,4,6-trideoxy-beta-L-altropyranose; 2,4-Bis(acetamido)-2,4,6-trideoxy-beta-L-altropyranose; Pseudaminic acid; CMP-pseudaminic acid; UDP-N,N'-diacetylbacillosamine; UDP-2-acetamido-3-amino-2,3-dideoxy-alpha-D-glucuronate; UDP-2-acetamido-2-deoxy-alpha-D-ribo-hex-3-uluronate; N,N'-Diacetyllegionaminate; CMP-N,N'-diacetyllegionaminate; 2,4-Diacetamido-2,4,6-trideoxy-D-mannopyranose; GDP-4-amino-4,6-dideoxy-alpha-D-mannose; GDP-4-acetamido-4,6-dideoxy-alpha-D-mannose; 3-Deoxy-D-glycero-D-galacto-non-2-ulopyranosonate; N-Acetylmuramic acid alpha-1-phosphate; 3-Deoxy-D-glycero-D-galacto-non-2-ulopyranosonate 9-phosphate; CMP-3-deoxy-D-glycero-D-galacto-non-2-ulopyranosonate; alpha-D-Galactosamine 1-phosphate

Name of this pathway: Amino sugar and nucleotide sugar metabolism - Polyodon spathula (Mississippi paddlefish)
KEGG pathway pspa00520
Class: Metabolism > Carbohydrate metabolism

## Modules complete in this genome
  UDP-Glc biosynthesis, Glc => UDP-Glc (M00549)
  UDP-Gal biosynthesis, Gal => UDP-Gal (M00554)
  UDP-GlcNAc biosynthesis, eukaryotes, Fru-6P => UDP-GlcNAc (M00892)
  UDP-GlcNAc biosynthesis, GlcNAc => UDP-GlcNAc (M01003)
  GDP-Man biosynthesis, Man => GDP-Man (M01015)
  GDP-L-Fuc biosynthesis, L-Fuc => GDP-L-Fuc (M01001)
  GDP-Man biosynthesis, Fru-6P => GDP-Man (M01000)

## Related pathways
  Glycolysis / Gluconeogenesis; Pentose and glucuronate interconversions; Fructose and mannose metabolism; Galactose metabolism; Ascorbate and aldarate metabolism; Starch and sucrose metabolism; N-Glycan biosynthesis; Neomycin, kanamycin and gentamicin biosynthesis
